A KEGG organism pathway
Organism: Stutzerimonas frequens (Prokaryotes > Bacteria > other Gammaproteobacteria > Stutzerimonas)
Projected from a reference pathway through KEGG orthologs, so not all of it need apply to this organism.
Only part of this genome's gene assignments is listed here.

## Genes
* DM292_13870: phospho-N-acetylmuramoyl-pentapeptide-transferase [K01000; EC 2.7.8.13]
* alr (DM292_01005): alanine racemase [K01775; EC 5.1.1.1]
* DM292_13845: D-alanine--D-alanine ligase [K01921; EC 6.3.2.4]
* DM292_13875: UDP-N-acetylmuramoyl-tripeptide--D-alanyl-D-alanine ligase [K01929; EC 6.3.2.10]
* murG (DM292_13855): undecaprenyldiphospho-muramoylpentapeptide beta-N-acetylglucosaminyltransferase [K02563; EC 2.4.1.227]

This pathway is Vancomycin resistance - Stutzerimonas frequens.
KEGG pathway psed01502
Class: Human Diseases > Drug resistance: antimicrobial

Vancomycin (VCM) is a glycopeptide antibiotic agent that inhibits the synthesis of peptidolgycan in the production of bacterial cell walls. It is active in most Gram-positive bacteria and acts by binding to the D-Ala-D-Ala C-terminus of pentapeptide, thus blocking the addition of subunits to the peptidoglycan backbone. The resistance to VCM was first described among enterococci in the late 1980s in Europe. Subsequently, vancomycin-resistant enteococci (VRE) have been observed in many countries. The genes encoding resistance are carried on plasmids that can tranfer themselves from cell to cell and on tranponsons that can jump from plamids to the chromosome. Up to now, at least six resistance operon types are characterized, namely VanA, VanB, VanC, VanD, VanE and VanG. The VanA and VanB operons are detected on plasmids or in the chromosome, whereas the rest are found in the chromosome. In addition, Streptomyces, which is non-pathogenic, non-glycopeptide-producing actinomycete, also shows high-level resistance to VCM. In Streptomyces, novel genes (vanK and vanJ) are characterized with no counterparts found in the resistance clusters of pathogenic bacteria. The expression of vancomycin resistance pathway is induced by the VanS-VanR two component system, and D-Ala-D-Lac or D-Ala-D-Ser dipsipeptides are formed in place of D-Ala-D-Ala dipeptide. Thus, VCM cannot bind to pentadepsipeptide[D-Lac] or pentadepsipeptide[D-Ser]. The D-Ala-D-Lac variation shows high levels of resistance to VCM, especially in VanA type, wheras the D-Ala-D-Ser variation shows low levels of resistance. The modified pepidoglycan can interact with cross-linking enzymes (PBPs), thus cell wall is successfully formed.
